IMP biosynthesis via de novo pathway in Galleria mellonella

Class: Purine metabolism. Proteins placed by automatic annotation (unreviewed entries).

Sub-pathway: 5-amino-1-(5-phospho-D-ribosyl)imidazole-4-carboxamide from 5-amino-1-(5-phospho-D-ribosyl)imidazole-4-carboxylate
Step 2 of 2: adenylosuccinate lyase (EC 4.3.2.2). Genes: LOC113512928 (A0A6J1WFP7)
  N(6)-(1,2-dicarboxyethyl)-AMP = fumarate + AMP [RHEA:16853]
  (2S)-2-[5-amino-1-(5-phospho-beta-D-ribosyl)imidazole-4-carboxamido]succinate = 5-amino-1-(5-phospho-beta-D-ribosyl)imidazole-4-carboxamide + fumarate [RHEA:23920]

Sub-pathway: IMP from 5-formamido-1-(5-phospho-D-ribosyl)imidazole-4-carboxamide
Step 1 of 1: IMP cyclohydrolase (EC 3.5.4.10); phosphoribosylaminoimidazolecarboxamide formyltransferase (EC 2.1.2.3). Genes: LOC113515376 (A0A6J1WSJ6)
  IMP + H2O = 5-formamido-1-(5-phospho-D-ribosyl)imidazole-4-carboxamide [RHEA:18445]
  (6R)-10-formyltetrahydrofolate + 5-amino-1-(5-phospho-beta-D-ribosyl)imidazole-4-carboxamide = 5-formamido-1-(5-phospho-D-ribosyl)imidazole-4-carboxamide + (6S)-5,6,7,8-tetrahydrofolate [RHEA:22192]
  10-formyldihydrofolate + 5-amino-1-(5-phospho-beta-D-ribosyl)imidazole-4-carboxamide = 5-formamido-1-(5-phospho-D-ribosyl)imidazole-4-carboxamide + 7,8-dihydrofolate [RHEA:59144]

Not placed at a step:
Other members. Genes: Ade2 (A0A3G1T1E8), LOC113522778 (A0A6J1X3Y0), LOC113511571 (A0A6J3C7Z1)
